A KEGG organism pathway
Organism: Haliotis rufescens (red abalone) (Eukaryotes > Animals > other Protostomes > Mollusks)
The steps and any description are KEGG's general ones. This genome's genes are matched to them by orthology.

Reaction sequence 1
1) Glycine => 5-Aminolevulinate. Succinyl-CoA + Glycine <=> 5-Aminolevulinate + CoA + CO2 (R00830, EC 2.3.1.37). Catalysed by 5-aminolevulinate synthase: 124120949.
2) 5-Aminolevulinate => Porphobilinogen. 2 5-Aminolevulinate <=> Porphobilinogen + 2 H2O (R00036, EC 4.2.1.24). Catalysed by porphobilinogen synthase: 124152401.
3) Porphobilinogen => Hydroxymethylbilane. 4 Porphobilinogen + H2O <=> Hydroxymethylbilane + 4 Ammonia (R00084, EC 2.5.1.61). Catalysed by hydroxymethylbilane synthase: 124115540.
4) Hydroxymethylbilane => Uroporphyrinogen III. Hydroxymethylbilane <=> Uroporphyrinogen III + H2O (R03165, EC 4.2.1.75). Catalysed by uroporphyrinogen-III synthase: 124129481.
5) Uroporphyrinogen III => Coproporphyrinogen III. Uroporphyrinogen III <=> Coproporphyrinogen III + 4 CO2 (R03197, EC 4.1.1.37). Catalysed by uroporphyrinogen decarboxylase: 124134631.
6) Coproporphyrinogen III => Protoporphyrinogen IX. Coproporphyrinogen III + Oxygen <=> Protoporphyrinogen IX + 2 CO2 + 2 H2O (R03220, EC 1.3.3.3). Catalysed by coproporphyrinogen III oxidase: 124126943.
7) Protoporphyrinogen IX => Protoporphyrin. Protoporphyrinogen IX + 3 Oxygen <=> Protoporphyrin + 3 Hydrogen peroxide (R03222, EC 1.3.3.4). Catalysed by protoporphyrinogen/coproporphyrinogen III oxidase: 124117428.
8) Protoporphyrin => Heme. Protoporphyrin + Fe2+ <=> Heme + 2 H+ (R00310, EC 4.98.1.1). Catalysed by protoporphyrin/coproporphyrin ferrochelatase: 124113568.

Reaction sequence 2 (genes listed for only part of it)
1) L-Glutamyl-tRNA(Glu) => (S)-4-Amino-5-oxopentanoate. Reaction R04109. No gene is listed for this step.
2) (S)-4-Amino-5-oxopentanoate => 5-Aminolevulinate. Reaction R02272. No gene is listed for this step.
3) 5-Aminolevulinate => Porphobilinogen. Reaction R00036 (124152401), as in step 2 of reaction sequence 1.
4) Porphobilinogen => Hydroxymethylbilane. Reaction R00084 (124115540), as in step 3 of reaction sequence 1.
5) Hydroxymethylbilane => Uroporphyrinogen III. Reaction R03165 (124129481), as in step 4 of reaction sequence 1.
6) Uroporphyrinogen III => Coproporphyrinogen III. Reaction R03197 (124134631), as in step 5 of reaction sequence 1.
7) Coproporphyrinogen III => Coproporphyrin III. Coproporphyrinogen III + 3 Oxygen <=> Coproporphyrin III + 3 Hydrogen peroxide (R04178, EC 1.3.3.15). Catalysed by protoporphyrinogen/coproporphyrinogen III oxidase: 124117428.
8) Coproporphyrin III => Fe-coproporphyrin III. Fe-coproporphyrin III + 2 H+ <=> Coproporphyrin III + Fe2+ (R11329, EC 4.99.1.9). Catalysed by protoporphyrin/coproporphyrin ferrochelatase: 124113568.
9) Fe-coproporphyrin III => Heme. Reaction R11522. No gene is listed for this step.

Further reactions
L-Glutamate => L-Glutamyl-tRNA(Glu). tRNA(Glu) + L-Glutamate + ATP <=> L-Glutamyl-tRNA(Glu) + Diphosphate + AMP (R05578, EC 6.1.1.17). Catalysed by glutamyl-tRNA synthetase: 124130195; bifunctional glutamyl/prolyl-tRNA synthetase: 124134776.
Cob(II)yrinate a,c diamide => Adenosyl cobyrinate a,c diamide. 2 ATP + 2 Cob(II)yrinate a,c diamide + [Reduced NADPH---hemoprotein reductase] <=> 2 Triphosphate + 2 Adenosyl cobyrinate a,c diamide + [Oxidized NADPH---hemoprotein reductase] (R12184, EC 2.5.1.17). Catalysed by cob(I)alamin adenosyltransferase: 124133426.
Cob(I)yrinate a,c diamide => Adenosyl cobyrinate a,c diamide. Cob(I)yrinate a,c diamide + ATP <=> Adenosyl cobyrinate a,c diamide + Triphosphate (R05220, EC 2.5.1.17). Catalysed by cob(I)alamin adenosyltransferase: 124133426.
Uroporphyrinogen I => Coproporphyrinogen I. Uroporphyrinogen I <=> Coproporphyrinogen I + 4 CO2 (R04972, EC 4.1.1.37). Catalysed by uroporphyrinogen decarboxylase: 124134631.
Chlorophyll a => Chlorophyllide. Chlorophyll a + H2O <=> Chlorophyllide + Phytol (R05618, EC 3.1.1.14). Catalysed by chlorophyllase: 124141054, 124141055, 124141515.
Chlorophyll b => Chlorophyllide b. Chlorophyll b + H2O <=> Chlorophyllide b + Phytol (R09068, EC 3.1.1.14). Catalysed by chlorophyllase: 124141054, 124141055, 124141515.
Heme <=> Biliverdin + Fe2+. Heme + 3 [Reduced NADPH---hemoprotein reductase] + 3 Oxygen <=> Biliverdin + CO + Fe2+ + 3 [Oxidized NADPH---hemoprotein reductase] + 3 H2O (R00311, EC 1.14.14.18). Catalysed by heme oxygenase 2: 124120013.
Fe2+ => Fe3+. Oxygen + 4 Fe2+ + 4 H+ <=> 4 Fe3+ + 2 H2O (R00078, EC 1.16.3.1). Catalysed by ferritin heavy chain: 124112257, 124140305, 124140306, 124143894, 124143928; hephaestin: 124112443, 124112444, 124115924, 124117850, 124124443, 124124444, 124124451, 124150595, 124151683, 125378242; frataxin: 124150138.
Biliverdin => Bilirubin. Bilirubin + NAD+ <=> Biliverdin + NADH + H+ (R02391, EC 1.3.1.24). Catalysed by biliverdin reductase: 124150678.
Bilirubin => Bilirubin beta-diglucuronide. 2 UDP-glucuronate + Bilirubin <=> 2 UDP + Bilirubin beta-diglucuronide (R02389, EC 2.4.1.17). Catalysed by glucuronosyltransferase: 124122346, 124124276, 124132053, 124132055, 124132056, 124132057, 124132058, 124134925, 124135406, 124147287, 124150953.
Bilirubin beta-diglucuronide => D-Urobilinogen. Bilirubin beta-diglucuronide + 2 H2O + 3 Reduced acceptor <=> D-Urobilinogen + 2 D-Glucuronate + 3 Acceptor (R04979, EC 3.2.1.31). Catalysed by beta-glucuronidase: 124128514, 124140231.
Biliverdin => Bilirubin. Bilirubin + NADP+ <=> Biliverdin + NADPH + H+ (R02393, EC 1.3.1.24). Catalysed by biliverdin reductase: 124150678.
Heme => Cytochrome c. Cytochrome c <=> Apocytochrome c + Heme (R02480, EC 4.4.1.17). Catalysed by cytochrome c heme-lyase: 124118382.
Heme => Heme O. Heme + H2O + trans,trans-Farnesyl diphosphate <=> Heme O + Diphosphate (R07411, EC 2.5.1.141). Catalysed by heme o synthase: 124139695.
Heme O => Heme A. Heme O + H2O + 2 Acceptor <=> Heme A + 2 Reduced acceptor (R07412, EC 1.17.99.9). Catalysed by heme a synthase: 124123689.
Cob(I)alamin => Cobamide coenzyme. ATP + Cob(I)alamin <=> Triphosphate + Cobamide coenzyme (R01492, EC 2.5.1.17). Catalysed by cob(I)alamin adenosyltransferase: 124133426.
Cobinamide => Adenosyl cobinamide. ATP + Cobinamide <=> Triphosphate + Adenosyl cobinamide (R07268, EC 2.5.1.17). Catalysed by cob(I)alamin adenosyltransferase: 124133426.

The pathway described above: Porphyrin metabolism - Haliotis rufescens (red abalone)
KEGG pathway hrf00860
Class: Metabolism > Metabolism of cofactors and vitamins

Modules complete in this genome
Heme biosynthesis, animals and fungi, glycine => heme (M00868)
